L-tryptophan biosynthesis in Bacillus licheniformis DSM 13 = ATCC 14580

Class: Amino-acid biosynthesis. Proteins placed by automatic annotation (unreviewed entries).

Sub-pathway: L-tryptophan from chorismate
Step 1 of 5: anthranilate synthase (EC 4.1.3.27). Genes: trpE (BL02775, Q65I31)
  chorismate + L-glutamine = anthranilate + pyruvate + L-glutamate + H(+) [RHEA:21732]
